Glycosaminoglycan degradation in Glycine max
Subsystem of Path2Models BMID000000141055, a genome-scale metabolic model of Glycine max. It holds 6 reactions and 15 genes.
The model assigns no subsystems; reactions are grouped by the KEGG pathway of their KEGG reaction, so a group may be only a fragment of its pathway. Arrows are two-way because the pipeline did not curate directions.

- H2O + MNXM9338 ⇌ MNXM7904 + D-galactopyranose in the intracellular. R07807_c (EC 3.2.1.23), encoded by LOC100783905. KEGG R07807.
- H2O + MNXM7904 ⇌ N-acetyl-D-galactosamine + MNXM9325 in the intracellular. R07810_c (EC 3.2.1.52), encoded by LOC100527041 or LOC100776871 or LOC100785536 or LOC100786953 or LOC100790700 or LOC100814818. KEGG R07810.
- H2O + MNXM9280 ⇌ N-acetyl-D-galactosamine + MNXM9325 in the intracellular. R07809_c (EC 3.2.1.52), encoded by LOC100527041 or LOC100776871 or LOC100785536 or LOC100786953 or LOC100790700 or LOC100814818. KEGG R07809.
- CoA + MNXM9324 ⇌ acetyl-CoA(4-) + MNXM9287 in the intracellular. acetyl_CoA_heparan_alpha_D_glucosaminide_N_acetyltransferase (EC 2.3.1.78), encoded by LOC100797783 or LOC100816453 or LOC100819967. KEGG R07815.
- H2O + MNXM9324 ⇌ N-acetyl-D-glucosamine + MNXM9329 in the intracellular. R07816_c (EC 3.2.1.50), encoded by LOC100791160 or LOC100805725. KEGG R07816.
- H2O + Heparan sulfate ⇌ MNXM9267 + Heparan sulfate in the intracellular. MNXR36465_i (EC 3.2.1.-, 3.2.1.166), encoded by LOC100792087 or LOC100803057 or LOC100804120. KEGG R07811.